A KEGG organism pathway
Organism: Nicotiana tabacum (common tobacco) (Eukaryotes > Plants > Eudicots > Nightshade family)
The steps and any description are KEGG's general ones. This genome's genes are matched to them by orthology.

## Genes
- 107762878: tubulin alpha-3 chain-like [K07374]
- TUA5 (107773558): tubulin alpha-3 chain [K07374]
- tubA2 (107781962): tubulin alpha-3 chain [K07374]
- 107788415: tubulin alpha chain-like [K07374]
- BYtuba (107797065): tubulin alpha chain [K07374]
- 107800766: tubulin alpha chain-like [K07374]
- 107823267: tubulin alpha-3 chain [K07374]
- 107826406: tubulin alpha-2 chain-like [K07374]
- tubA3 (107827984): tubulin alpha-2 chain-like [K07374]
- 107830587: tubulin alpha-3 chain-like [K07374]
- 107763431: tubulin beta chain-like [K07375]
- 107775153: tubulin beta-2 chain [K07375]
- 107780090: tubulin beta chain-like [K07375]
- TUB8 (107781181): tubulin beta-8 chain-like [K07375]
- 107783308: tubulin beta-1 chain-like [K07375]
- 107784542: tubulin beta-2 chain-like [K07375]
- 107786877: tubulin beta-8 chain-like [K07375]
- TUB1 (107791087): tubulin beta-1 chain [K07375]
- 107802214: tubulin beta-2 chain-like [K07375]
- TUB6 (107802579): tubulin beta-1 chain [K07375]
- 107813801: tubulin beta chain [K07375]
- 107814855: tubulin beta-1 chain [K07375]
- 107815756: tubulin beta-1 chain [K07375]
- 107816149: tubulin beta chain-like [K07375]
- 107818269: tubulin beta-2 chain-like [K07375]
- 107823471: tubulin beta-1 chain-like [K07375]
- 107826880: tubulin beta-1 chain [K07375]
- 107828954: tubulin beta-2 chain-like [K07375]
- 107832837: tubulin beta-2 chain-like [K07375]
- 107759349: actin-101 [K10355]
- 107762167: actin-like [K10355]
- 107762468: actin-71 [K10355]
- Tob104 (107762828): actin-104 [K10355]
- 107779180: actin-like [K10355]
- 107787185: actin-75-like [K10355]
- 107788291: actin-97-like [K10355]
- 107790199: actin-like [K10355]
- 107795436: actin [K10355]
- Actin-103 (107795948): actin-7 [K10355]
- 107796177: actin-53-like [K10355]
- 107796502: actin-71-like [K10355]
- 107796649: actin-97 [K10355]
- 107798343: actin-51-like [K10355]
- Actin-54 (107798344): actin-7-like [K10355]
- Actin-66 (107800553): actin-101-like [K10355]
- 107803951: actin-100-like [K10355]
- 107804067: actin-75 [K10355]
- 107804820: actin-97-like [K10355]
- actin (107809070): actin-like [K10355]
- 107814129: actin-like [K10355]
- 107815205: actin-like [K10355]
- Tob53 (107816838): actin-53 [K10355]
- Actin-93 (107821481): actin-like [K10355]
- 107830629: actin-97-like [K10355]
- actin (107831145): actin-7 [K10355]
- 107831313: actin-104-like [K10355]
- 107761072: myosin-12 [K10357]
- 107762285: myosin-8-like [K10357]
- 107765078: myosin-2-like [K10357]
- Ntmy170 (107765758): myosin-17-like [K10357]
- MyoXIpt (107766954): myosin-9-like [K10357]
- 107771471: myosin-17-like [K10357]
- 107778286: myosin-12-like [K10357]
- 107778593: myosin-9-like [K10357]
- 107779589: myosin-11-like [K10357]
- 107781370: myosin-6-like [K10357]
- 107781407: myosin-15-like [K10357]
- 107797142: myosin-7-like [K10357]
- 107807686: myosin-2-like [K10357]
- 107809402: myosin-9-like [K10357]
- 107818751: myosin-9-like [K10357]
- Ntmy175 (107827657): myosin-6-like [K10357]
- 107829587: myosin-6-like [K10357]
- 107830177: myosin-2-like [K10357]
- 107830904: myosin-2-like [K10357]
- 107831172: myosin-15 [K10357]
- 107769373: F-actin-capping protein subunit alpha-like [K10364]
- 107827586: F-actin-capping protein subunit alpha-like [K10364]
- 107769469: probable F-actin-capping protein subunit beta [K10365]
- 107796924: probable F-actin-capping protein subunit beta [K10365]
- 107794240: uncharacterized LOC107794240 [K10375]
- 107771703: tubulin gamma chain [K10389]
- 107819319: tubulin gamma-1 chain [K10389]
- gtub (107820655): tubulin gamma-1 chain [K10389]
- 107828638: tubulin gamma-1 chain-like [K10389]
- 107782123: kinesin-13A-like [K10393]
- 107784753: kinesin-13A-like [K10393]
- 107789597: kinesin-13A-like [K10393]
- 107809115: kinesin-13A-like [K10393]
- 107815366: kinesin-13A-like [K10393]
- 107815762: kinesin-13A-like [K10393]
- 107828690: kinesin-13A-like [K10393]
- 107759768: 125 kDa kinesin-related protein-like [K10398]
- KIN5C (107774014): 125 kDa kinesin-related protein [K10398]
- 107788384: kinesin-like protein CIN8 [K10398]
- 107799634: kinesin-like protein KIF22 [K10398]
- TBK6 (107803347): 125 kDa kinesin-related protein-like [K10398]
- 107805671: 125 kDa kinesin-related protein-like [K10398]
- 107806483: 125 kDa kinesin-related protein-like [K10398]
- 107808473: 125 kDa kinesin-related protein-like [K10398]
- 107812674: 125 kDa kinesin-related protein-like [K10398]
- 107819171: 125 kDa kinesin-related protein-like [K10398]
- 107821956: 125 kDa kinesin-related protein-like [K10398]
- 107828735: probable 125 kDa kinesin-related protein [K10398]
- 107764439: kinesin-like protein KIN12A [K10400]
- 107766219: phragmoplast orienting kinesin 2-like [K10400]
- 107781469: phragmoplast orienting kinesin-1-like [K10400]
- KRP (107782554): kinesin-like protein KIN12A [K10400]
- TBK8 (107782620): phragmoplast orienting kinesin 2-like [K10400]
- 107797130: kinesin-like protein KIN12B [K10400]
- 107802647: kinesin-like protein KIN12B [K10400]
- TBK7 (107804289): phragmoplast orienting kinesin 2-like [K10400]
- 107811843: phragmoplast orienting kinesin-1-like [K10400]
- 107816430: kinesin-like protein KIN12B [K10400]
- 107816432: kinesin-like protein KIN12B [K10400]
- 107821617: phragmoplast orienting kinesin-1 [K10400]
- 107762504: kinesin-like protein KIF22 [K10403]
- 107789247: kinesin-like protein KIF22 [K10403]
- 107809984: kinesin-like protein KIF22 [K10403]
- 107812292: kinesin-like protein KIF22 [K10403]
- 107777817: kinesin-3-like [K10405; EC 5.6.1.4]
- TBK3 (107784406): kinesin-1-like [K10405; EC 5.6.1.4]
- 107787766: kinesin-3-like [K10405; EC 5.6.1.4]
- 107793062: kinesin-3-like [K10405; EC 5.6.1.4]
- 107760455: kinesin-4-like [K10406]
- 107763690: kinesin KP1-like [K10406]
- 107765902: kinesin-4-like [K10406]
- 107767195: kinesin KP1-like [K10406]
- 107767620: kinesin-4-like [K10406]
- 107769024: kinesin-like protein KIFC3 [K10406]
- 107769399: kinesin-4-like [K10406]
- 107773967: kinesin-like protein klp-3 [K10406]
- KCH1 (107783381): kinesin-4-like [K10406]
- 107784620: kinesin-like protein KIF15 [K10406]
- 107787874: kinesin-like protein KIFC3 [K10406]
- 107789615: kinesin KP1-like [K10406]
- TBK2 (107792118): kinesin-4-like [K10406]
- TBK9 (107805869): kinesin-4-like [K10406]
- 107811983: kinesin-4-like [K10406]
- 107813831: kinesin KP1-like [K10406]
- 107816456: kinesin-4-like [K10406]
- 107817321: kinesin-like protein KIFC3 [K10406]
- 107820297: kinesin-2 [K10406]
- 107820850: kinesin KP1-like [K10406]
- TBK1 (107830900): kinesin-4-like [K10406]
- 107766468: dynein light chain, cytoplasmic-like [K10418]
- 107770262: dynein light chain LC6, flagellar outer arm-like [K10418]
- 107771111: dynein light chain LC6, flagellar outer arm-like [K10418]
- 107787661: dynein light chain 1, cytoplasmic-like [K10418]
- 107791272: dynein light chain LC6, flagellar outer arm-like [K10418]
- 107791718: uncharacterized LOC107791718 [K10418]
- 107792234: dynein light chain 1, cytoplasmic-like [K10418]
- 107810316: dynein light chain 1, cytoplasmic-like [K10418]
- 107811542: dynein light chain, cytoplasmic-like [K10418]
- 107811917: dynein light chain LC6, flagellar outer arm [K10418]
- 107813340: dynein light chain 1, cytoplasmic-like [K10418]
- 107815305: dynein light chain LC6, flagellar outer arm-like [K10418]
- 107815354: dynein light chain 1, cytoplasmic-like [K10418]
- 107828117: dynein light chain, cytoplasmic-like [K10418]
- 107832556: uncharacterized LOC107832556 [K10418]
- 142171817: uncharacterized protein LOC142171817 [K10418]
- 107759931: kinesin-related protein 4-like [K11498]
- 107764343: kinesin-related protein 11-like [K11498]
- 107766218: centromere-associated protein E-like [K11498]
- 107770423: kinesin-like protein NACK1 [K11498]
- 107774378: kinesin-like protein NACK1 [K11498]
- nack2 (107775653): kinesin-like protein NACK2 [K11498]
- 107775946: myosin heavy chain, striated muscle-like [K11498]
- nack1 (107780313): kinesin-like protein NACK1 [K11498]
- 107780456: kinesin-related protein 11-like [K11498]
- TBK4 (107785897): kinesin-like protein NACK2 [K11498]
- 107786279: kinesin-like protein NACK2 [K11498]
- 107787130: kinesin-like protein NACK2 [K11498]
- 107788197: kinesin-like protein NACK2 [K11498]
- 107789132: kinesin-like protein NACK2 [K11498]
- 107797684: kinesin-like protein KIF3A [K11498]
- 107802542: kinesin-like protein NACK2 [K11498]
- 107805059: kinesin-related protein 11-like [K11498]
- 107807750: kinesin-related protein 4-like [K11498]
- 107808936: kinesin-related protein 11-like [K11498]
- 107809688: kinesin-like protein NACK2 [K11498]
- 107810115: kinesin-related protein 11-like [K11498]
- 107810672: kinesin-like protein NACK2 [K11498]
- 107813699: kinesin-related protein 11-like [K11498]
- 107813809: kinesin-like protein NACK2 [K11498]
- 107816554: kinesin-related protein 11-like [K11498]
- 107819298: kinesin-like protein NACK1 [K11498]
- 107819947: kinesin-related protein 4-like [K11498]
- 107821106: kinesin-related protein 11-like [K11498]
- 107823487: kinesin-like protein NACK1 [K11498]
- 107826670: uncharacterized LOC107826670 [K11498]
- 107832091: kinesin-like protein NACK1 [K11498]
- 107801848: kinesin-like protein KIF19 [K26157]
- 107807261: kinesin-like protein KIF18B [K26157]
- 107808073: kinesin-like protein KIF18B [K26157]
- 107829976: kinesin-like protein KIF19 [K26157]

Name of this pathway: Motor proteins - Nicotiana tabacum (common tobacco)
KEGG pathway nta04814
Class: Cellular Processes > Cell motility
